Pathway: Tyrosine metabolism - Escherichia coli BL21(DE3)
KEGG pathway ebe00350
Organism: Escherichia coli BL21(DE3) (Prokaryotes > Bacteria > Enterobacteria > Escherichia)
Projected from a reference pathway through KEGG orthologs, so not all of it need apply to this organism.
Class: Metabolism > Amino acid metabolism

Homoprotocatechuate degradation, homoprotocatechuate => 2-oxohept-3-enedioate (module M00533, complete in this genome):
1. 3,4-Dihydroxyphenylacetate <=> 2-Hydroxy-5-carboxymethylmuconate semialdehyde. 3,4-Dihydroxyphenylacetate + Oxygen <=> 2-Hydroxy-5-carboxymethylmuconate semialdehyde (R03303, EC 1.13.11.15). Catalysed by 3,4-dihydroxyphenylacetate 2,3-dioxygenase: ybl226 (B21_04194).
2. 2-Hydroxy-5-carboxymethylmuconate semialdehyde <=> 5-Carboxymethyl-2-hydroxymuconate. 2-Hydroxy-5-carboxymethylmuconate semialdehyde + NAD+ + H2O <=> 5-Carboxymethyl-2-hydroxymuconate + NADH + H+ (R04418, EC 1.2.1.60). Catalysed by 5-carboxymethyl-2-hydroxymuconic-semialdehyde dehydrogenase: ybl227 (B21_04195).
3. 5-Carboxymethyl-2-hydroxymuconate <=> 5-Carboxy-2-oxohept-3-enedioate (R04379, EC 5.3.3.10). Catalysed by 5-carboxymethyl-2-hydroxymuconate isomerase: ybl225 (B21_04193).
4. 5-Carboxy-2-oxohept-3-enedioate => 2-Hydroxyhepta-2,4-dienedioate. 5-Carboxy-2-oxohept-3-enedioate <=> 2-Hydroxyhepta-2,4-dienedioate + CO2 (R04380, EC 4.1.1.68). Catalysed by 5-oxopent-3-ene-1,2,5-tricarboxylate decarboxylase / 2-hydroxyhepta-2,4-diene-1,7-dioate isomerase: ybl228 (B21_04196).
5. 2-Hydroxyhepta-2,4-dienedioate <=> 2-Oxohept-3-enedioate. 2-Oxohept-3-enedioate <=> 2-Hydroxyhepta-2,4-dienedioate (R04134, EC 5.3.3.-). Catalysed by 5-oxopent-3-ene-1,2,5-tricarboxylate decarboxylase / 2-hydroxyhepta-2,4-diene-1,7-dioate isomerase: ybl228.

Further reactions:
* L-Tyrosine <=> 3-(4-Hydroxyphenyl)pyruvate. L-Tyrosine + 2-Oxoglutarate <=> 3-(4-Hydroxyphenyl)pyruvate + L-Glutamate (R00734, EC 2.6.1.1, 2.6.1.57, 2.6.1.9). Catalysed by aspartate aminotransferase: aspC (B21_00939); histidinol-phosphate aminotransferase: hisC (B21_01909); aromatic-amino-acid transaminase: tyrB (B21_03886).
* 3,4-Dihydroxyphenylacetaldehyde => 3,4-Dihydroxyphenylacetate. 3,4-Dihydroxyphenylacetaldehyde + NAD+ + H2O <=> 3,4-Dihydroxyphenylacetate + NADH + H+ (R03300, EC 1.2.1.39). Catalysed by phenylacetaldehyde dehydrogenase: feaB (B21_01370).
* 4-Hydroxyphenylacetaldehyde <=> 4-Hydroxyphenylacetate. 4-Hydroxyphenylacetaldehyde + NAD+ + H2O <=> 4-Hydroxyphenylacetate + NADH + H+ (R02695, EC 1.2.1.39). Catalysed by phenylacetaldehyde dehydrogenase: feaB.
* 4-Hydroxyphenylacetate => 3,4-Dihydroxyphenylacetate. 4-Hydroxyphenylacetate + Oxygen + NADH + H+ <=> 3,4-Dihydroxyphenylacetate + NAD+ + H2O (R02698, EC 1.14.14.9). Catalysed by 4-hydroxyphenylacetate 3-monooxygenase: hpaB (B21_04188); flavin reductase (NADH): ybl221 (B21_04187).
* 2-Hydroxyhepta-2,4-dienedioate => 2,4-Dihydroxyhept-2-enedioate. 2-Hydroxyhepta-2,4-dienedioate + H2O <=> 2,4-Dihydroxyhept-2-enedioate (R06897, EC 4.2.1.-). Catalysed by 2-oxo-hept-3-ene-1,7-dioate hydratase: ybl224 (B21_04192).
* 2,4-Dihydroxyhept-2-enedioate => Succinate semialdehyde. Succinate semialdehyde + Pyruvate <=> 2,4-Dihydroxyhept-2-enedioate (R01647, EC 4.1.2.52). Catalysed by 4-hydroxy-2-oxoheptanedioate aldolase: ybl223 (B21_04191).
* Succinate semialdehyde => Succinate. Succinate semialdehyde + NAD+ + H2O <=> Succinate + NADH + H+ (R00713, EC 1.2.1.16). Catalysed by succinate-semialdehyde dehydrogenase / glutarate-semialdehyde dehydrogenase: gabD (B21_02481).
* Succinate semialdehyde => Succinate. Succinate semialdehyde + NADP+ + H2O <=> Succinate + NADPH + H+ (R00714, EC 1.2.1.16, 1.2.1.79). Catalysed by succinate-semialdehyde dehydrogenase / glutarate-semialdehyde dehydrogenase: gabD.
* 2-Oxohept-3-enedioate => 2,4-Dihydroxyhept-2-enedioate. 2-Oxohept-3-enedioate + H2O <=> 2,4-Dihydroxyhept-2-enedioate (R04132, EC 4.2.1.-). Catalysed by 2-oxo-hept-3-ene-1,7-dioate hydratase: ybl224.
* 3-Hydroxyphenylacetate => 3,4-Dihydroxyphenylacetate. 3-Hydroxyphenylacetate + Oxygen + NADH + H+ <=> 3,4-Dihydroxyphenylacetate + NAD+ + H2O (R03299, EC 1.14.14.9). Catalysed by 4-hydroxyphenylacetate 3-monooxygenase: hpaB; flavin reductase (NADH): ybl221.
* (R)-3-(4-Hydroxyphenyl)lactate <=> 3-(4-Hydroxyphenyl)pyruvate. (R)-3-(4-Hydroxyphenyl)lactate + NAD+ <=> 3-(4-Hydroxyphenyl)pyruvate + NADH + H+ (R03337, EC 1.1.1.237). Catalysed by hydroxycarboxylate dehydrogenase B: ybiC (B21_00785).
* (R)-3-(4-Hydroxyphenyl)lactate <=> 3-(4-Hydroxyphenyl)pyruvate. (R)-3-(4-Hydroxyphenyl)lactate + NADP+ <=> 3-(4-Hydroxyphenyl)pyruvate + NADPH + H+ (R03339, EC 1.1.1.237). Catalysed by hydroxycarboxylate dehydrogenase B: ybiC.
* 3,4-Dihydroxyphenylethyleneglycol <=> 3,4-Dihydroxymandelaldehyde. 3,4-Dihydroxyphenylethyleneglycol + NAD+ <=> 3,4-Dihydroxymandelaldehyde + NADH + H+ (R04880, EC 1.1.1.1). Catalysed by S-(hydroxymethyl)glutathione dehydrogenase / alcohol dehydrogenase: frmA (B21_00314); acetaldehyde dehydrogenase / alcohol dehydrogenase: adhE (B21_01225); alcohol dehydrogenase, propanol-preferring: adhP (B21_01448); alcohol dehydrogenase: yiaY (B21_03395).

Compounds on the reference map, across all species:
Pyruvate; Succinate; L-Tyrosine; Fumarate; Phenol; Acetoacetate; Succinate semialdehyde; 3,4-Dihydroxy-L-phenylalanine; Tyramine; Hydroquinone; Homogentisate; L-Noradrenaline; 2,5-Dihydroxybenzoate; 4-Hydroxyphenylacetate; L-Adrenaline; 4-Coumarate; Dopaquinone; 4-Maleylacetoacetate; 3,5-Diiodo-L-tyrosine; 4-Fumarylacetoacetate; 3,4-Dihydroxyphenylacetate; 3-(4-Hydroxyphenyl)pyruvate; Maleic acid; L-Dopachrome; Thyroxine; Rosmarinate; Maleylpyruvate; N-Methyltyramine; Triiodothyronine; 3-Fumarylpyruvate; 3-Iodo-L-tyrosine; 2-Oxohept-3-enedioate; 4-Chlorophenylacetate; Dopamine; 4-Hydroxyphenylacetaldehyde; (R)-3-(4-Hydroxyphenyl)lactate; 3,4-Dihydroxyphenylacetaldehyde; 3-(3,4-Dihydroxyphenyl)pyruvate; 5-Carboxy-2-oxohept-3-enedioate; 5,6-Dihydroxyindole-2-carboxylate; 5-Carboxymethyl-2-hydroxymuconate; 3-Amino-3-(4-hydroxyphenyl)propanoate; 2-Hydroxy-5-carboxymethylmuconate semialdehyde; 4-(L-Alanin-3-yl)-2-hydroxy-cis,cis-muconate 6-semialdehyde; 5-(L-Alanin-3-yl)-2-hydroxy-cis,cis-muconate 6-semialdehyde; 4-Hydroxyphenylacetyl-CoA; 2-Hydroxy-3-(4-hydroxyphenyl)propenoate; 3,4-Dihydroxyphenylethyleneglycol; 3,4-Dihydroxymandelaldehyde; 5,6-Dihydroxyindole; Indole-5,6-quinone; 3,4-Dihydroxymandelate; 3-Methoxy-4-hydroxyphenylacetaldehyde; Homovanillate; 3-Methoxy-4-hydroxyphenylglycolaldehyde; 3-Methoxy-4-hydroxymandelate; Gentisate aldehyde; 3-Methoxytyramine; L-Metanephrine; L-Normetanephrine; 3-Hydroxyphenylacetate; 3-Methoxy-4-hydroxyphenylethyleneglycol; 4-Hydroxyphenylacetylglutamic acid; p-Hydroxyphenylacetylglycine; 2-Hydroxyhepta-2,4-dienedioate; 2-Carboxy-2,3-dihydro-5,6-dihydroxyindole; 4-Hydroxyphenylethanol; Salidroside; Stizolobate; Stizolobinate; Hordenine; 2,4-Dihydroxyhept-2-enedioate; 3,4-Dihydroxyphenylpropanoate; Cysteinyldopa; Phaeomelanin; Eumelanin; 5,6-Indolequinone-2-carboxylic acid; (R)-3-(3,4-Dihydroxyphenyl)lactate

Modules complete in this genome:
* Homoprotocatechuate degradation, homoprotocatechuate => 2-oxohept-3-enedioate (M00533)

Related pathways:
* Citrate cycle (TCA cycle); Phenylalanine metabolism; Phenylalanine, tyrosine and tryptophan biosynthesis; Pyruvate metabolism; Dioxin degradation; Butanoate metabolism
